A KEGG organism pathway
Organism: Dryobates pubescens (Downy woodpecker) (Eukaryotes > Animals > Birds > other Telluraves)
Derived from the reference map by orthology, which does not show that the pathway is active here.

[Interactions and regulation (reference wiring, genes placed by orthology)]
- GNRH1 activates 104297407 [GNRHR]/104303278 [GNRHR].
- 104297407 [GNRHR]/104303278 [GNRHR] activates GNAS and GNA11/104297493 [GNAQ].
- GNAS activates ADCY1 group (ADCY1, ADCY2, ADCY3, ADCY5, ADCY7, ADCY8, ADCY9).
- ADCY1 group is linked to PRKACB via 3',5'-Cyclic AMP.
- PRKACB activates ATF4 by phosphorylation.
- GNA11/104297493 [GNAQ] activates PLCB2/PLCB4/PLCB1.
- PLCB2/PLCB4/PLCB1 is linked to ITPR1/ITPR2/ITPR3 via D-myo-Inositol 1,4,5-trisphosphate.
- PLCB2/PLCB4/PLCB1 is linked to PRKCA/PRKCB/PRKCD via Diacylglycerol.
- ITPR1/ITPR2/ITPR3 is linked to CALML4 group (CALML4, CALM2, CALM1, 104309499 [CALM]) via Calcium cation.
- CALML4 group activates CAMK2D/CAMK2G/CAMK2A.
- PRKCA/PRKCB/PRKCD acts indirectly on MAP3K1 group (MAP3K1, MAP3K2, MAP3K3, MAP3K4, 104298979 [MAP3K3]), PLA2G4F group (PLA2G4F, PLA2G4B, PLA2G4A, 104298855 [PLA2G4], 104298856 [PLA2G4], 104298867 [PLA2G4], 104298868 [PLA2G4], 104298869 [PLA2G4], 104298870 [PLA2G4], 104298871 [PLA2G4]), PLD1, SRC and PTK2B.
- PRKCA/PRKCB/PRKCD activates RAF1 by phosphorylation.
- MAP3K1 group activates MAP2K3/MAP2K6 by phosphorylation.
- MAP2K3/MAP2K6 activates MAPK12 group (MAPK12, MAPK11, MAPK14, MAPK13) by phosphorylation.
- SRC acts indirectly on CDC42.
- SRC activates EGFR by phosphorylation.
- SRC indirectly activates KRAS/NRAS/104305653 [HRAS].
- CDC42 acts indirectly on MAP3K1.
- MAP3K1 activates MAP2K4 by phosphorylation.
- MAP2K4 activates MAPK8/MAPK9/104309327 [JNK] by phosphorylation.
- MAPK8/MAPK9/104309327 [JNK] activates JUN by phosphorylation.
- EGFR activates GRB2.
- GRB2 activates SOS2/SOS1.
- SOS2/SOS1 activates KRAS/NRAS/104305653 [HRAS].
- KRAS/NRAS/104305653 [HRAS] activates RAF1.
- RAF1 activates MAP2K1/MAP2K2 by phosphorylation.
- MAP2K1/MAP2K2 activates MAPK1 by phosphorylation.
- MAPK1 activates EGR1 by phosphorylation.
- MMP2 activates HBEGF.
- HBEGF activates EGFR.

[Genes]
- GNRH1 (104301258): progonadoliberin-1 [K05252]
- 104297407: gonadotropin-releasing hormone II receptor-like [K04280]
- 104303278: gonadotropin-releasing hormone II receptor-like [K04280]
- GNAS (104302641): guanine nucleotide-binding protein G(s) subunit alpha isoforms short isoform X1 [K04632]
- ADCY1 (104298308): adenylate cyclase type 1 [K08041; EC 4.6.1.1]
- ADCY2 (104299276): adenylate cyclase type 2 [K08042; EC 4.6.1.1]
- ADCY3 (104306755): adenylate cyclase type 3 [K08043; EC 4.6.1.1]
- ADCY5 (104309833): LOW QUALITY PROTEIN: adenylate cyclase type 5 [K08045; EC 4.6.1.1]
- ADCY7 (104303154): adenylate cyclase type 7 [K08047; EC 4.6.1.1]
- ADCY8 (104302935): adenylate cyclase type 8 [K08048; EC 4.6.1.1]
- ADCY9 (104300295): adenylate cyclase type 9 [K08049; EC 4.6.1.1]
- PRKACB (104300085): cAMP-dependent protein kinase catalytic subunit beta isoform X1 [K04345; EC 2.7.11.11]
- ATF4 (104302010): cyclic AMP-dependent transcription factor ATF-4 [K04374]
- 104297493: guanine nucleotide-binding protein G(q) subunit alpha [K04634]
- GNA11 (104300262): guanine nucleotide-binding protein subunit alpha-11 isoform X1 [K04635]
- PLCB2 (104304410): 1-phosphatidylinositol 4,5-bisphosphate phosphodiesterase beta-2 [K05858; EC 3.1.4.11]
- PLCB4 (104305964): 1-phosphatidylinositol 4,5-bisphosphate phosphodiesterase beta-4 isoform X1 [K05858; EC 3.1.4.11]
- PLCB1 (104305988): 1-phosphatidylinositol 4,5-bisphosphate phosphodiesterase beta-1 [K05858; EC 3.1.4.11]
- ITPR1 (104309249): LOW QUALITY PROTEIN: inositol 1,4,5-trisphosphate receptor type 1 [K04958]
- ITPR2 (104305160): inositol 1,4,5-trisphosphate receptor type 2 [K04959]
- ITPR3 (104305385): inositol 1,4,5-trisphosphate receptor type 3 [K04960]
- CALML4 (104303313): calmodulin-like protein 4 [K02183]
- CALM2 (104303710): calmodulin isoform X1 [K02183]
- CALM1 (104304115): LOW QUALITY PROTEIN: calmodulin [K02183]
- 104309499: EF-hand calcium-binding domain-containing protein 2-like [K02183]
- CAMK2D (104296204): calcium/calmodulin-dependent protein kinase type II subunit delta [K04515; EC 2.7.11.17]
- CAMK2G (104297670): calcium/calmodulin-dependent protein kinase type II subunit gamma [K04515; EC 2.7.11.17]
- CAMK2A (104310021): calcium/calmodulin-dependent protein kinase type II subunit alpha isoform X1 [K04515; EC 2.7.11.17]
- PRKCA (104302207): protein kinase C alpha type [K02677; EC 2.7.11.13]
- PRKCB (104300281): LOW QUALITY PROTEIN: protein kinase C beta type [K19662; EC 2.7.11.13]
- PRKCD (104300397): protein kinase C delta type isoform X1 [K06068; EC 2.7.11.13]
- CACNA1C (104299582): voltage-dependent L-type calcium channel subunit alpha-1C [K04850]
- CACNA1D (104300406): voltage-dependent L-type calcium channel subunit alpha-1D [K04851]
- CACNA1S (104309266): LOW QUALITY PROTEIN: voltage-dependent L-type calcium channel subunit alpha-1S [K04857]
- MAP3K1 (104306360): mitogen-activated protein kinase kinase kinase 1 [K04416; EC 2.7.11.25]
- MAP3K2 (104309758): mitogen-activated protein kinase kinase kinase 2 [K04420; EC 2.7.11.25]
- 104298979: mitogen-activated protein kinase kinase kinase 3-like [K04421; EC 2.7.11.25]
- MAP3K3 (104309224): mitogen-activated protein kinase kinase kinase 3 isoform X1 [K04421; EC 2.7.11.25]
- MAP3K4 (104307727): mitogen-activated protein kinase kinase kinase 4 [K04428; EC 2.7.11.25]
- MAP2K3 (104296953): dual specificity mitogen-activated protein kinase kinase 3 [K04432; EC 2.7.12.2]
- MAP2K6 (104297856): dual specificity mitogen-activated protein kinase kinase 6 [K04433; EC 2.7.12.2]
- MAPK12 (104297424): mitogen-activated protein kinase 12 [K04441; EC 2.7.11.24]
- MAPK11 (104297425): mitogen-activated protein kinase 11 [K04441; EC 2.7.11.24]
- MAPK14 (104302149): mitogen-activated protein kinase 14 isoform X1 [K04441; EC 2.7.11.24]
- MAPK13 (104302150): mitogen-activated protein kinase 13 [K04441; EC 2.7.11.24]
- PLA2G4F (104298854): cytosolic phospholipase A2 zeta [K16342; EC 3.1.1.4]
- 104298855: cytosolic phospholipase A2 epsilon-like [K16342; EC 3.1.1.4]
- 104298856: cytosolic phospholipase A2 epsilon-like [K16342; EC 3.1.1.4]
- 104298867: cytosolic phospholipase A2 epsilon-like [K16342; EC 3.1.1.4]
- 104298868: cytosolic phospholipase A2 epsilon-like [K16342; EC 3.1.1.4]
- 104298869: cytosolic phospholipase A2 epsilon-like [K16342; EC 3.1.1.4]
- 104298870: cytosolic phospholipase A2 epsilon-like [K16342; EC 3.1.1.4]
- 104298871: cytosolic phospholipase A2 epsilon-like [K16342; EC 3.1.1.4]
- PLA2G4B (104298874): LOW QUALITY PROTEIN: cytosolic phospholipase A2 beta [K16342; EC 3.1.1.4]
- PLA2G4A (104309400): cytosolic phospholipase A2 [K16342; EC 3.1.1.4]
- PLD1 (104301908): phospholipase D1 isoform X1 [K01115; EC 3.1.4.4]
- SRC (104307557): proto-oncogene tyrosine-protein kinase Src [K05704; EC 2.7.10.2]
- CDC42 (104305486): cell division control protein 42 homolog isoform X1 [K04393]
- MAP2K4 (104306015): dual specificity mitogen-activated protein kinase kinase 4 [K04430; EC 2.7.12.2]
- MAPK8 (104297715): mitogen-activated protein kinase 8 isoform X1 [K04440; EC 2.7.11.24]
- 104309327: mitogen-activated protein kinase 10-like [K04440; EC 2.7.11.24]
- MAPK9 (104309863): mitogen-activated protein kinase 9 isoform X1 [K04440; EC 2.7.11.24]
- JUN (104301752): transcription factor AP-1 isoform X1 [K04448]
- CGA (104306610): glycoprotein hormones alpha chain [K08522]
- FSHB (104301000): follitropin subunit beta [K05250]
- PTK2B (104306721): protein-tyrosine kinase 2-beta [K05871; EC 2.7.10.2]
- MMP2 (104298994): 72 kDa type IV collagenase [K01398; EC 3.4.24.24]
- HBEGF (104304651): proheparin-binding EGF-like growth factor [K08523]
- EGFR (104298303): epidermal growth factor receptor [K04361; EC 2.7.10.1]
- GRB2 (104297925): growth factor receptor-bound protein 2 isoform X1 [K04364]
- SOS2 (104299371): son of sevenless homolog 2 [K03099]
- SOS1 (104301333): son of sevenless homolog 1 [K03099]
- 104305653: GTPase HRas-like [K02833]
- KRAS (104305177): GTPase KRas [K07827]
- NRAS (104296307): GTPase NRas [K07828]
- RAF1 (104301896): RAF proto-oncogene serine/threonine-protein kinase isoform X1 [K04366; EC 2.7.11.1]
- MAP2K1 (104303271): dual specificity mitogen-activated protein kinase kinase 1 [K04368; EC 2.7.12.2]
- MAP2K2 (104303243): dual specificity mitogen-activated protein kinase kinase 2 [K04369; EC 2.7.12.2]
- MAPK1 (104309647): mitogen-activated protein kinase 1 [K04371; EC 2.7.11.24]
- EGR1 (104301853): early growth response protein 1 isoform X1 [K09203]

The pathway described above: GnRH signaling pathway - Dryobates pubescens (Downy woodpecker)
KEGG pathway dpub04912
Class: Organismal Systems > Endocrine system
